Lipoprotein biosynthesis (diacylglyceryl transfer) in Geodermatophilus sabuli

Class: Protein modification. Proteins placed by automatic annotation (unreviewed entries).

Member: phosphatidylglycerol--prolipoprotein diacylglyceryl transferase (EC 2.5.1.145). Genes: lgt (SAMN06893097_101932, A0A285E7M9), lgt (GCU56_11660, A0A7K3W0Z0)
  L-cysteinyl-[prolipoprotein] + a 1,2-diacyl-sn-glycero-3-phospho-(1'-sn-glycerol) = an S-1,2-diacyl-sn-glyceryl-L-cysteinyl-[prolipoprotein] + sn-glycerol 1-phosphate + H(+) [RHEA:56712]
